Organism: Coniosporium apollinis CBS 100218. Proteins placed by automatic annotation (unreviewed entries).

Member: enoyl-CoA hydratase 2 (EC 4.2.1.119); (3R)-hydroxyacyl-CoA dehydrogenase (EC 1.1.1.n12). Genes: W97_05360 (R7YW59)
  a (3R)-3-hydroxyacyl-CoA = a (2E)-enoyl-CoA + H2O [RHEA:26526]
  a (3R)-3-hydroxyacyl-CoA + NAD(+) = a 3-oxoacyl-CoA + NADH + H(+) [RHEA:32711]
Other members. Genes: W97_07786 (R7Z353)

Pathway: fatty acid beta-oxidation (lipid metabolism) in Coniosporium apollinis CBS 100218.
